# Phosphatidylinositol signaling system - Halyomorpha halys (brown marmorated stink bug)
KEGG pathway hhal04070
Organism: Halyomorpha halys (brown marmorated stink bug) (Eukaryotes > Animals > Insects > other Insecta)
Projected from a reference pathway through KEGG orthologs, so not all of it need apply to this organism.
Class: Environmental Information Processing > Signal transduction

## Reactions
myo-Inositol + CDP-diacylglycerol => 1-Phosphatidyl-D-myo-inositol. CDP-diacylglycerol + myo-Inositol <=> CMP + 1-Phosphatidyl-D-myo-inositol (R01802, EC 2.7.8.11). Catalysed by CDP-diacylglycerol--inositol 3-phosphatidyltransferase: Pis (106677070).
1-Phosphatidyl-D-myo-inositol => 1,2-Diacyl-sn-glycerol + Inositol 1-phosphate. 1-Phosphatidyl-D-myo-inositol + H2O <=> Inositol 1-phosphate + 1,2-Diacyl-sn-glycerol (R03332, EC 3.1.4.11). Catalysed by phosphatidylinositol phospholipase C, gamma-1: sl (106680176); phosphatidylinositol phospholipase C, beta: Plc21C (106680357), norpA (106688812); phosphatidylinositol phospholipase C, epsilon: 106679946.
1,2-Diacyl-sn-glycerol => Phosphatidate. ATP + 1,2-Diacyl-sn-glycerol <=> ADP + Phosphatidate (R02240, EC 2.7.1.107). Catalysed by diacylglycerol kinase (ATP): Dgk (106680527), rdgA (106682856), 106682860, 106684315, Dgkepsilon (106689988).
Phosphatidate => CDP-diacylglycerol. CTP + Phosphatidate <=> Diphosphate + CDP-diacylglycerol (R01799, EC 2.7.7.41). Catalysed by phosphatidate cytidylyltransferase: Cds (106688497).
1-Phosphatidyl-D-myo-inositol => 1-Phosphatidyl-1D-myo-inositol 4-phosphate. ATP + 1-Phosphatidyl-D-myo-inositol <=> ADP + 1-Phosphatidyl-1D-myo-inositol 4-phosphate (R03361, EC 2.7.1.67). Catalysed by phosphatidylinositol 4-kinase A: Pi4KIIIalpha (106681781); phosphatidylinositol 4-kinase type 2: Pi4KIIalpha (106678210); phosphatidylinositol 4-kinase B: 106687885.
1-Phosphatidyl-1D-myo-inositol 4-phosphate => 1-Phosphatidyl-D-myo-inositol 4,5-bisphosphate. ATP + 1-Phosphatidyl-1D-myo-inositol 4-phosphate <=> ADP + 1-Phosphatidyl-D-myo-inositol 4,5-bisphosphate (R03469, EC 2.7.1.68). Catalysed by 1-phosphatidylinositol-4-phosphate 5-kinase: PIP5K59B (106687220).
1-Phosphatidyl-D-myo-inositol 4,5-bisphosphate => D-myo-Inositol 1,4,5-trisphosphate + 1,2-Diacyl-sn-glycerol. 1-Phosphatidyl-D-myo-inositol 4,5-bisphosphate + H2O <=> D-myo-Inositol 1,4,5-trisphosphate + 1,2-Diacyl-sn-glycerol (R03435, EC 3.1.4.11). Catalysed by phosphatidylinositol phospholipase C, gamma-1: sl; phosphatidylinositol phospholipase C, beta: Plc21C, norpA; phosphatidylinositol phospholipase C, epsilon: 106679946.
D-myo-Inositol 1,4,5-trisphosphate => 1D-myo-Inositol 1,4-bisphosphate. D-myo-Inositol 1,4,5-trisphosphate + H2O <=> 1D-myo-Inositol 1,4-bisphosphate + Orthophosphate (R03394, EC 3.1.3.56). Catalysed by inositol polyphosphate 5-phosphatase INPP5A: 5PtaseI (106685863).
1D-myo-Inositol 1,4-bisphosphate => myo-Inositol 4-phosphate. 1D-myo-Inositol 1,3,4-trisphosphate + H2O <=> D-myo-Inositol 3,4-bisphosphate + Orthophosphate (R03427, EC 3.1.3.57). Catalysed by inositol polyphosphate 1-phosphatase: Ipp (106691324).
D-myo-Inositol 1,4,5-trisphosphate => 1D-myo-Inositol 1,3,4,5-tetrakisphosphate. ATP + D-myo-Inositol 1,4,5-trisphosphate <=> ADP + 1D-myo-Inositol 1,3,4,5-tetrakisphosphate (R03433, EC 2.7.1.127). Catalysed by 1D-myo-inositol-triphosphate 3-kinase: IP3K1 (106683915), 106688972.
1D-myo-Inositol 1,3,4,5-tetrakisphosphate => 1D-myo-Inositol 1,3,4-trisphosphate. 1D-myo-Inositol 1,3,4,5-tetrakisphosphate + H2O <=> 1D-myo-Inositol 1,3,4-trisphosphate + Orthophosphate (R03430, EC 3.1.3.56). Catalysed by inositol polyphosphate 5-phosphatase INPP5A: 5PtaseI.
1D-myo-Inositol 1,3,4-trisphosphate => D-myo-Inositol 3,4-bisphosphate. 1D-myo-Inositol 1,4-bisphosphate + H2O <=> myo-Inositol 4-phosphate + Orthophosphate (R03393, EC 3.1.3.57). Catalysed by inositol polyphosphate 1-phosphatase: Ipp.
1D-myo-Inositol 1,3,4-trisphosphate => 1D-myo-Inositol 1,3,4,6-tetrakisphosphate. ATP + 1D-myo-Inositol 1,3,4-trisphosphate <=> ADP + 1D-myo-Inositol 1,3,4,6-tetrakisphosphate (R03429, EC 2.7.1.159). Catalysed by inositol-1,3,4-trisphosphate 5/6-kinase / inositol-tetrakisphosphate 1-kinase: 106683832.
1D-myo-Inositol 1,3,4,6-tetrakisphosphate => 1D-myo-Inositol 1,3,4,5,6-pentakisphosphate. ATP + 1D-myo-Inositol 1,3,4,6-tetrakisphosphate <=> ADP + 1D-myo-Inositol 1,3,4,5,6-pentakisphosphate (R03478, EC 2.7.1.140). Catalysed by inositol-polyphosphate multikinase: Ipk2 (106691230).
1D-myo-Inositol 1,3,4,5,6-pentakisphosphate => Phytic acid. Phytic acid + ADP <=> 1D-myo-Inositol 1,3,4,5,6-pentakisphosphate + ATP (R05202, EC 2.7.1.158). Catalysed by inositol-pentakisphosphate 2-kinase: Ipk1 (106689534).
Phytic acid => 1-Diphosinositol pentakisphosphate. ATP + Phytic acid <=> ADP + 1-Diphosinositol pentakisphosphate (R05799, EC 2.7.4.24). Catalysed by inositol-hexakisphosphate/diphosphoinositol-pentakisphosphate 1-kinase: l(1)G0196 (106685211).
5-PP-InsP5 => 1D-myo-Inositol 1,5-bis(diphosphate) 2,3,4,6-tetrakisphosphate. ATP + 5-PP-InsP5 <=> ADP + 1D-myo-Inositol 1,5-bis(diphosphate) 2,3,4,6-tetrakisphosphate (R08964, EC 2.7.4.24). Catalysed by inositol-hexakisphosphate/diphosphoinositol-pentakisphosphate 1-kinase: l(1)G0196.
1D-myo-Inositol 1,3,4,5-tetrakisphosphate => 1D-myo-Inositol 1,3,4,5,6-pentakisphosphate. ATP + 1D-myo-Inositol 1,3,4,5-tetrakisphosphate <=> ADP + 1D-myo-Inositol 1,3,4,5,6-pentakisphosphate (R10953, EC 2.7.1.151). Catalysed by inositol-polyphosphate multikinase: Ipk2.
D-myo-Inositol 1,4,5-trisphosphate => 1D-myo-Inositol 1,4,5,6-tetrakisphosphate. ATP + D-myo-Inositol 1,4,5-trisphosphate <=> ADP + 1D-myo-Inositol 1,4,5,6-tetrakisphosphate (R05800, EC 2.7.1.151). Catalysed by inositol-polyphosphate multikinase: Ipk2.
1D-myo-Inositol 1,4,5,6-tetrakisphosphate => 1D-myo-Inositol 1,3,4,5,6-pentakisphosphate. ATP + 1D-myo-Inositol 1,4,5,6-tetrakisphosphate <=> ADP + 1D-myo-Inositol 1,3,4,5,6-pentakisphosphate (R05801, EC 2.7.1.151). Catalysed by inositol-polyphosphate multikinase: Ipk2.
1-Phosphatidyl-D-myo-inositol 4,5-bisphosphate => 1-Phosphatidyl-1D-myo-inositol 4-phosphate. 1-Phosphatidyl-D-myo-inositol 4,5-bisphosphate + H2O <=> 1-Phosphatidyl-1D-myo-inositol 4-phosphate + Orthophosphate (R04404, EC 3.1.3.36). Catalysed by inositol polyphosphate 5-phosphatase INPP5B/F: Ocrl (106683721); inositol polyphosphate 5-phosphatase INPP5E: INPP5E (106680878); synaptojanin: Synj (106690726).
1-Phosphatidyl-1D-myo-inositol 4-phosphate => 1-Phosphatidyl-1D-myo-inositol 3,4-bisphosphate. ATP + 1-Phosphatidyl-1D-myo-inositol 4-phosphate <=> ADP + 1-Phosphatidyl-1D-myo-inositol 3,4-bisphosphate (R05795, EC 2.7.1.154). Catalysed by phosphatidylinositol-4-phosphate 3-kinase: Pi3K68D (106686525); phosphoinositide-3-kinase regulatory subunit alpha/beta/delta: Pi3K21B (106692677).
1-Phosphatidyl-1D-myo-inositol 3-phosphate => 1-Phosphatidyl-D-myo-inositol. 1-Phosphatidyl-1D-myo-inositol 3-phosphate + H2O <=> 1-Phosphatidyl-D-myo-inositol + Orthophosphate (R03363, EC 3.1.3.67). Catalysed by phosphatidylinositol-3,4,5-trisphosphate 3-phosphatase and dual-specificity protein phosphatase PTEN: 106685077.
1-Phosphatidyl-D-myo-inositol => 1-Phosphatidyl-1D-myo-inositol 3-phosphate. ATP + 1-Phosphatidyl-D-myo-inositol <=> ADP + 1-Phosphatidyl-1D-myo-inositol 3-phosphate (R03362, EC 2.7.1.137, 2.7.1.154). Catalysed by phosphatidylinositol 3-kinase: 106677020, Pi3K59F (106683533); phosphatidylinositol-4-phosphate 3-kinase: Pi3K68D; phosphoinositide-3-kinase regulatory subunit alpha/beta/delta: Pi3K21B.
1-Phosphatidyl-1D-myo-inositol 3-phosphate => 1-Phosphatidyl-1D-myo-inositol 3,5-bisphosphate. ATP + 1-Phosphatidyl-1D-myo-inositol 3-phosphate <=> ADP + 1-Phosphatidyl-1D-myo-inositol 3,5-bisphosphate (R05802, EC 2.7.1.150). Catalysed by 1-phosphatidylinositol-3-phosphate 5-kinase: fab1 (106682726).
1-Phosphatidyl-1D-myo-inositol 3,5-bisphosphate => 1-Phosphatidyl-1D-myo-inositol 5-phosphate. 1-Phosphatidyl-1D-myo-inositol 3,5-bisphosphate + H2O <=> 1-Phosphatidyl-1D-myo-inositol 5-phosphate + Orthophosphate (R10928, EC 3.1.3.95). Catalysed by myotubularin-related protein 1/2: mtm (106691259); myotubularin-related protein 6/7/8: Mtmr6 (106688746); myotubularin-related protein 14: EDTP (106685372).
1-Phosphatidyl-1D-myo-inositol 5-phosphate => 1-Phosphatidyl-D-myo-inositol 4,5-bisphosphate. ATP + 1-Phosphatidyl-1D-myo-inositol 5-phosphate <=> ADP + 1-Phosphatidyl-D-myo-inositol 4,5-bisphosphate (R05803, EC 2.7.1.149). Catalysed by 1-phosphatidylinositol-5-phosphate 4-kinase: PIP4K (106684743).
1-Phosphatidyl-D-myo-inositol 4,5-bisphosphate => Phosphatidylinositol-3,4,5-trisphosphate. ATP + 1-Phosphatidyl-D-myo-inositol 4,5-bisphosphate <=> ADP + Phosphatidylinositol-3,4,5-trisphosphate (R04545, EC 2.7.1.153). Catalysed by phosphatidylinositol-4,5-bisphosphate 3-kinase catalytic subunit alpha/beta/delta: Pi3K92E (106689392); phosphoinositide-3-kinase regulatory subunit alpha/beta/delta: Pi3K21B.
Phosphatidylinositol-3,4,5-trisphosphate => 1-Phosphatidyl-D-myo-inositol 4,5-bisphosphate. Phosphatidylinositol-3,4,5-trisphosphate + H2O <=> 1-Phosphatidyl-D-myo-inositol 4,5-bisphosphate + Orthophosphate (R04513, EC 3.1.3.67). Catalysed by phosphatidylinositol-3,4,5-trisphosphate 3-phosphatase and dual-specificity protein phosphatase PTEN: 106685077.
1-Phosphatidyl-D-myo-inositol 4,5-bisphosphate => 1-Phosphatidyl-1D-myo-inositol 5-phosphate. 1-Phosphatidyl-D-myo-inositol 4,5-bisphosphate + H2O <=> 1-Phosphatidyl-1D-myo-inositol 5-phosphate + Orthophosphate (R08981, EC 3.1.3.78). Catalysed by phosphatidylinositol-4,5-bisphosphate 4-phosphatase: 106690513.
Phosphatidylinositol-3,4,5-trisphosphate => 1-Phosphatidyl-1D-myo-inositol 3,4-bisphosphate. Phosphatidylinositol-3,4,5-trisphosphate + H2O <=> 1-Phosphatidyl-1D-myo-inositol 3,4-bisphosphate + Orthophosphate (R09827, EC 3.1.3.36). Catalysed by inositol polyphosphate 5-phosphatase INPP5B/F: Ocrl; inositol polyphosphate 5-phosphatase INPP5E: INPP5E; synaptojanin: Synj.
1-Phosphatidyl-1D-myo-inositol 4-phosphate => 1,2-Diacyl-sn-glycerol + 1D-myo-Inositol 1,4-bisphosphate. 1-Phosphatidyl-1D-myo-inositol 4-phosphate + H2O <=> 1D-myo-Inositol 1,4-bisphosphate + 1,2-Diacyl-sn-glycerol (R10952, EC 3.1.4.11). Catalysed by phosphatidylinositol phospholipase C, gamma-1: sl; phosphatidylinositol phospholipase C, beta: Plc21C, norpA; phosphatidylinositol phospholipase C, epsilon: 106679946.
1-Phosphatidyl-1D-myo-inositol 4-phosphate => 1-Phosphatidyl-D-myo-inositol. 1-Phosphatidyl-1D-myo-inositol 4-phosphate + H2O <=> 1-Phosphatidyl-D-myo-inositol + Orthophosphate (R11680, EC 3.1.3.-). Catalysed by phosphatidylinositol 4-phosphatase: sp3 (106679577).
1-Phosphatidyl-D-myo-inositol => 1-Phosphatidyl-1D-myo-inositol 5-phosphate. ATP + 1-Phosphatidyl-D-myo-inositol <=> ADP + 1-Phosphatidyl-1D-myo-inositol 5-phosphate (R10951, EC 2.7.1.150). Catalysed by 1-phosphatidylinositol-3-phosphate 5-kinase: fab1.

## Other genes on the map
Pkc53E (106689197): classical protein kinase C alpha type [K02677; EC 2.7.11.13]
Itpr (106689508): inositol 1,4,5-trisphosphate receptor [K04958]
106682787: Golgi-resident PAP phosphatase [K15759; EC 3.1.3.7]
